Propanoate degradation in Acinetobacter tandoii DSM 14970 = CIP 107469

Class: Organic acid metabolism. Proteins placed by automatic annotation (unreviewed entries).

Member: aconitate hydratase (EC 4.2.1.3); 2-methylisocitrate dehydratase (EC 4.2.1.99). Genes: I593_01269 (R9B248)
  citrate = D-threo-isocitrate [RHEA:10336]
  (2S,3R)-3-hydroxybutane-1,2,3-tricarboxylate = 2-methyl-cis-aconitate + H2O [RHEA:17941]
Member: methylisocitrate lyase (EC 4.1.3.30). Genes: prpB (I593_00731, R9B8I0)
  (2S,3R)-3-hydroxybutane-1,2,3-tricarboxylate = pyruvate + succinate [RHEA:16809]
